A KEGG organism pathway
Organism: Rhodamnia argentea (silver malletwood) (Eukaryotes > Plants > Eudicots > Myrtle family)
Projected from a reference pathway through KEGG orthologs, so not all of it need apply to this organism.

Interactions and regulation (reference wiring, genes placed by orthology)
* 115734176 [NCBP1] binds 115754499 [NCBP2] and 115743226 [UPF1].
* 115742738 [NUDT21]/115743086 [NUDT21]/115756349 [NUDT21] binds 115728226 [CPSF6_7].
* 115727488 [CLP1] binds 115735056 [PCF11]/115742855 [PCF11].
* The complex of 115730101 [CPSF3]/115731502 [CPSF3] + 115743162 [CPSF2] + 115742819 [CPSF1] + 115745836 [CPSF4]/115755693 [CPSF4] binds the complex of 115742174 [PFS2] + 115736307 [WDR82]/115741315 [WDR82] + 115727340 [PPP1C] group (115727340 [PPP1C], 115731423 [PPP1C], 115734344 [PPP1C], 115736793 [PPP1C], 115746051 [PPP1C], 115750561 [PPP1C], 115751210 [PPP1C], 115752793 [PPP1C]) + 115726490 [SSU72].
* 115739503 [SYMPK]/115745760 [SYMPK] binds the complex of 115734977 [CSTF1] + 115726690 [CSTF2] + 115742437 [CSTF3].
* 115726745 [MSI] group (115726745 [MSI], 115728100 [MSI], 115739518 [MSI], 115743328 [MSI], 115746972 [MSI], 115748921 [MSI]) binds 115735013 [PABPC] group (115735013 [PABPC], 115735824 [PABPC], 115737354 [PABPC], 115746262 [PABPC]).
* 115736647 [ETF1]/115756822 [ETF1] binds the complex of 115743226 [UPF1] + 115751143 [UPF2] + 115728987 [UPF3]/115747246 [UPF3].
* The complex of 115743226 [UPF1] + 115751143 [UPF2] + 115728987 [UPF3]/115747246 [UPF3] binds 115734992 [ERF3]/115742441 [ERF3].
* 115734992 [ERF3]/115742441 [ERF3] binds 115735013 [PABPC] group.
* 115735623 [SMG1] binds 115726970 [PPP2C] group (115726970 [PPP2C], 115736592 [PPP2C], 115737712 [PPP2C], 115753202 [PPP2C], 115756427 [PPP2C], 115734621 [PPP2R1], 115756464 [PPP2R1], 115737302 [PPP2R2], 115741071 [PPP2R2], 115741539 [PPP2R2], 115725990 [PPP2R3], 115734462 [PPP2R3], 115751762 [PPP2R3], 115726109 [PPP2R5], 115738889 [PPP2R5], 115743443 [PPP2R5], 115748667 [PPP2R5], 115749346 [PPP2R5], 115751146 [PPP2R5], 115756974 [PPP2R5]) and 115756985 [SMG7]/115756986 [SMG7].
* 115735623 [SMG1] activates 115743226 [UPF1] by phosphorylation and binding.
* 115756985 [SMG7]/115756986 [SMG7] binds 115743226 [UPF1].
* 115750982 [HBS1] binds 115748448 [PELO].

Genes
* 115734176: nuclear cap-binding protein subunit 1 [K12882]
* 115754499: nuclear cap-binding protein subunit 2 isoform X1 [K12883]
* 115728987: regulator of nonsense transcripts UPF3-like isoform X4 [K14328]
* 115747246: regulator of nonsense transcripts UPF3 isoform X1 [K14328]
* 115735520: RNA-binding protein Y14 [K12876]
* 115727704: protein mago nashi homolog [K12877]
* 115738247: eukaryotic initiation factor 4A-3 [K13025; EC 5.6.2.7]
* 115753545: eukaryotic initiation factor 4A-III homolog B-like [K13025; EC 5.6.2.7]
* 115725940: histone deacetylase complex subunit SAP18 [K14324]
* 115727570: pinin [K13114]
* 115744026: apoptotic chromatin condensation inducer in the nucleus [K12875]
* 115737377: serine/arginine-rich splicing factor SR45 isoform X1 [K14325]
* 115726700: THO complex subunit 4B-like [K12881]
* 115745330: THO complex subunit 4D-like isoform X1 [K12881]
* 115745945: THO complex subunit 4A [K12881]
* 115743600: DEAD-box ATP-dependent RNA helicase 38 [K18655; EC 5.6.2.7]
* 115749335: mRNA export factor GLE1 isoform X1 [K18723]
* 115743493: DEAD-box ATP-dependent RNA helicase 15 [K12812; EC 5.6.2.7]
* 115753694: DEAD-box ATP-dependent RNA helicase 15-like [K12812; EC 5.6.2.7]
* 115747339: partner of Y14 and mago isoform X1 [K14294]
* 115746041: serine/arginine repetitive matrix protein 1 isoform X3 [K13171]
* 115734900: mRNA-capping enzyme-like [K13917; EC 2.7.7.50, 3.6.1.74]
* 115727562: mRNA cap guanine-N7 methyltransferase 1 [K00565; EC 2.1.1.56]
* 115751428: mRNA cap guanine-N7 methyltransferase 2 isoform X1 [K00565; EC 2.1.1.56]
* 115745977: transcription initiation factor TFIID subunit 15b isoform X2 [K13098]
* 115739403: polyadenylate-binding protein 2 [K14396]
* 115742834: polyadenylate-binding protein 1 [K14396]
* 115747386: polyadenylate-binding protein 2-like [K14396]
* 115742738: pre-mRNA cleavage factor Im 25 kDa subunit 2 [K14397]
* 115743086: pre-mRNA cleavage factor Im 25 kDa subunit 2-like isoform X1 [K14397]
* 115756349: pre-mRNA cleavage factor Im 25 kDa subunit 1-like [K14397]
* 115728226: uncharacterized PE-PGRS family protein PE_PGRS54 [K14398]
* 115734659: nuclear poly(A) polymerase 1 isoform X2 [K14376; EC 2.7.7.19]
* 115738119: nuclear poly(A) polymerase 4-like [K14376; EC 2.7.7.19]
* 115738121: nuclear poly(A) polymerase 4-like [K14376; EC 2.7.7.19]
* 115727488: protein CLP1 homolog [K14399; EC 2.7.1.78]
* 115735056: LOW QUALITY PROTEIN: polyadenylation and cleavage factor homolog 4 [K14400]
* 115742855: polyadenylation and cleavage factor homolog 4 [K14400]
* 115742819: cleavage and polyadenylation specificity factor subunit 1 isoform X1 [K14401]
* 115743162: cleavage and polyadenylation specificity factor subunit 2 isoform X1 [K14402]
* 115730101: cleavage and polyadenylation specificity factor subunit 3-I-like [K14403; EC 3.1.27.-]
* 115731502: cleavage and polyadenylation specificity factor subunit 3-I [K14403; EC 3.1.27.-]
* 115745836: 30-kDa cleavage and polyadenylation specificity factor 30 isoform X1 [K14404]
* 115755693: uncharacterized protein LOC115755693 isoform X1 [K14404]
* 115742174: flowering time control protein FY isoform X1 [K15542]
* 115736307: protein ANTHESIS POMOTING FACTOR 1 [K14962]
* 115741315: protein ANTHESIS POMOTING FACTOR 1 [K14962]
* 115727340: serine/threonine-protein phosphatase PP1 isozyme 3-like isoform X1 [K06269; EC 3.1.3.16]
* 115731423: serine/threonine-protein phosphatase PP1 isozyme 3-like [K06269; EC 3.1.3.16]
* 115734344: serine/threonine-protein phosphatase PP1 isozyme 2-like isoform X3 [K06269; EC 3.1.3.16]
* 115736793: serine/threonine-protein phosphatase PP1 isozyme 4 isoform X2 [K06269; EC 3.1.3.16]
* 115746051: serine/threonine-protein phosphatase PP1 isozyme 2 [K06269; EC 3.1.3.16]
* 115750561: serine/threonine-protein phosphatase PP1-like [K06269; EC 3.1.3.16]
* 115751210: serine/threonine-protein phosphatase PP1 isozyme 9 [K06269; EC 3.1.3.16]
* 115752793: serine/threonine-protein phosphatase PP1 isozyme 9-like [K06269; EC 3.1.3.16]
* 115726490: RNA polymerase II subunit A C-terminal domain phosphatase SSU72 [K15544; EC 3.1.3.16]
* 115734977: cleavage stimulation factor subunit 50 [K14406]
* 115726690: cleavage stimulating factor 64 [K14407]
* 115742437: cleavage stimulation factor subunit 77 isoform X1 [K14408]
* 115739503: uncharacterized protein LOC115739503 [K06100]
* 115745760: symplekin isoform X1 [K06100]
* 115726745: heterogeneous nuclear ribonucleoprotein 1 [K14411]
* 115728100: heterogeneous nuclear ribonucleoprotein 1-like [K14411]
* 115739518: RNA-binding protein 1-like [K14411]
* 115743328: heterogeneous nuclear ribonucleoprotein 1-like [K14411]
* 115746972: RNA-binding protein Musashi homolog 2 isoform X1 [K14411]
* 115748921: heterogeneous nuclear ribonucleoprotein 1-like isoform X1 [K14411]
* 115735013: polyadenylate-binding protein 7 [K13126]
* 115735824: polyadenylate-binding protein 2-like [K13126]
* 115737354: polyadenylate-binding protein 6-like isoform X1 [K13126]
* 115746262: polyadenylate-binding protein 2-like [K13126]
* 115736647: eukaryotic peptide chain release factor subunit 1-3-like [K03265]
* 115756822: eukaryotic peptide chain release factor subunit 1-3 [K03265]
* 115734992: LOW QUALITY PROTEIN: eukaryotic peptide chain release factor GTP-binding subunit ERF3A-like [K03267]
* 115742441: eukaryotic peptide chain release factor GTP-binding subunit ERF3A isoform X2 [K03267]
* 115743226: regulator of nonsense transcripts 1 homolog [K14326; EC 5.6.2.5, 5.6.2.3]
* 115751143: regulator of nonsense transcripts UPF2 [K14327]
* 115735623: uncharacterized protein LOC115735623 [K08873; EC 2.7.11.1]
* 115756985: nonsense-mediated mRNA decay factor SMG7-like isoform X1 [K14409]
* 115756986: nonsense-mediated mRNA decay factor SMG7-like [K14409]
* 115726970: serine/threonine-protein phosphatase PP2A-2 catalytic subunit [K04382; EC 3.1.3.16]
* 115736592: serine/threonine-protein phosphatase PP2A-2 catalytic subunit-like [K04382; EC 3.1.3.16]
* 115737712: serine/threonine-protein phosphatase PP2A-4 catalytic subunit [K04382; EC 3.1.3.16]
* 115753202: serine/threonine-protein phosphatase PP2A-2 catalytic subunit [K04382; EC 3.1.3.16]
* 115756427: serine/threonine-protein phosphatase PP2A catalytic subunit-like [K04382; EC 3.1.3.16]
* 115734621: serine/threonine-protein phosphatase 2A 65 kDa regulatory subunit A beta isoform-like [K03456]
* 115756464: serine/threonine-protein phosphatase 2A 65 kDa regulatory subunit A beta isoform [K03456]
* 115737302: serine/threonine protein phosphatase 2A 55 kDa regulatory subunit B beta isoform-like isoform X1 [K04354]
* 115741071: serine/threonine protein phosphatase 2A 55 kDa regulatory subunit B beta isoform-like isoform X1 [K04354]
* 115741539: serine/threonine protein phosphatase 2A 55 kDa regulatory subunit B beta isoform-like isoform X3 [K04354]
* 115725990: serine/threonine protein phosphatase 2A regulatory subunit B''beta-like [K11583]
* 115734462: serine/threonine protein phosphatase 2A regulatory subunit B''beta-like isoform X1 [K11583]
* 115751762: probable serine/threonine-protein phosphatase 2A regulatory subunit B'' subunit TON2 [K11583]
* 115726109: serine/threonine protein phosphatase 2A 57 kDa regulatory subunit B' beta isoform-like [K11584]
* 115738889: serine/threonine protein phosphatase 2A 57 kDa regulatory subunit B' theta isoform-like [K11584]
* 115743443: serine/threonine protein phosphatase 2A 57 kDa regulatory subunit B' kappa isoform [K11584]
* 115748667: serine/threonine protein phosphatase 2A 57 kDa regulatory subunit B' beta isoform-like [K11584]
* 115749346: serine/threonine protein phosphatase 2A 57 kDa regulatory subunit B' theta isoform-like [K11584]
* 115751146: serine/threonine protein phosphatase 2A 57 kDa regulatory subunit B' theta isoform-like [K11584]
* 115756974: serine/threonine protein phosphatase 2A 57 kDa regulatory subunit B' kappa isoform-like [K11584]
* 115750982: HBS1-like protein isoform X1 [K14416]
* 115748448: protein PELOTA 1 [K06965]
* 115756525: 30S ribosomal protein 2, chloroplastic [K28431]

This pathway is mRNA surveillance pathway - Rhodamnia argentea (silver malletwood).
KEGG pathway rarg03015
Class: Genetic Information Processing > Translation

The mRNA surveillance pathway is a quality control mechanism that detects and degrades abnormal mRNAs. These pathways include nonsense-mediated mRNA decay (NMD), nonstop mRNA decay (NSD), and no-go decay (NGD). NMD is a mechanism that eliminates mRNAs containing premature translation-termination codons (PTCs). In vertebrates, PTCs trigger efficient NMD when located upstream of an exon junction complex (EJC). Upf3, together with Upf1 and Upf2, may signal the presence of the PTC to the 5'end of the transcript, resulting in decapping and rapid exonucleolytic digestion of the mRNA. In the NSD pathway, which targets mRNAs lacking termination codons, the ribosome is believed to translate through the 3' untranslated region and stall at the end of the poly(A) tail. NSD involves an eRF3-like protein, Ski7p, which is hypothesized to bind the empty A site of the ribosome and recruit the exosome to degrade the mRNA from the 3' end. NGD targets mRNAs with stalls in translation elongation for endonucleolytic cleavage in a process involving the Dom34 and Hbs1 proteins.
